UDP-alpha-D-xylose biosynthesis in Bacteroides nordii CL02T12C05

Class: Nucleotide-sugar biosynthesis. Proteins placed by automatic annotation (unreviewed entries).

Other members. Genes: HMPREF1068_02665 (I9S3C7)
